Ralstonia solanacearum FJAT15353.F50

Carbohydrate-active enzymes of this genome, by CAZy family (locus or protein name [GenBank protein]).
Taxonomy ID: 305
Lineage: cellular organisms; Bacteria; Pseudomonadati; Pseudomonadota; Betaproteobacteria; Burkholderiales; Burkholderiaceae; Ralstonia; species complex; Ralstonia solanacearum
Glycoside Hydrolases (GH) in 45 proteins; GlycosylTransferases (GT) in 37 proteins; Polysaccharide Lyases (PL) in 2 proteins; Carbohydrate Esterases (CE) in 6 proteins; Carbohydrate-Binding Modules (CBM) in 12 proteins

GH3 (1): HI814_12485 (NagZ) [QKL57413.1]
GH5 (1): HI814_18825 [QKL58771.1]
GH6+CBM2 (1): HI814_20840 [QKL60069.1]
GH13 (2): HI814_19190 (TreY) [QKL58831.1]; HI814_19215 (TreS) [QKL58836.1]
GH15 (1): HI814_10185 [QKL57011.1]
GH18+CBM5 (1): HI814_19390 [QKL58865.1]
GH23 (5): HI814_03970 [QKL55881.1]; HI814_14495 [QKL58629.1]; HI814_06310 [QKL56310.1]; HI814_12950 [QKL57503.1]; HI814_17755 [QKL58660.1]
GH23+CBM50 (1): HI814_08240 [QKL56658.1]
GH24 (3): HI814_01710 [QKL55493.1]; HI814_01380 [QKL55436.1]; HI814_13390 [QKL57581.1]
GH28 (3): HI814_22565 [QKL59427.1]; HI814_22325 [QKL59384.1]; HI814_09495 [QKL56887.1]
GH31 (1): HI814_12400 [QKL57400.1]
GH32 (1): HI814_20505 [QKL59063.1]
GH37 (1): HI814_19400 (TreA) [QKL58867.1]
GH73 (1): HI814_19745 (FlgJ) [QKL58931.1]
GH77 (1): HI814_19195 (MalQ) [QKL58832.1]
GH102 (1): HI814_03640 [QKL55827.1]
GH103 (2): HI814_13170 (MltB) [QKL57544.1]; HI814_24315 [QKL59729.1]
GH104 (1): HI814_09190 [QKL56832.1]
GH135 (1): HI814_18315 [QKL58686.1]
GH166+CE21 (2): HI814_02060 [QKL55548.1]; HI814_06380 [QKL56322.1]
GH186 (3): HI814_02455 [QKL55615.1]; HI814_19325 [QKL58856.1]; HI814_03475 [QKL55795.1]
GH191 (1): HI814_06535 [QKL58534.1]
GHnc (4): HI814_03535 [QKL55807.1]; HI814_22365 [QKL59391.1]; HI814_24460 [QKL59757.1]; HI814_09630 (MltG) [QKL56912.1]
GHnc+GH13 (1): HI814_19220 [QKL58837.1]
GT1 (1): HI814_04540 [QKL58510.1]
GT2 (11): HI814_03470 (MdoH) [QKL55794.1]; HI814_14630 [QKL58632.1]; HI814_19825 [QKL60050.1]; HI814_06740 [QKL56390.1]; HI814_06745 [QKL56391.1]; HI814_10880 [QKL57136.1]; HI814_15985 [QKL58040.1]; HI814_19930 [QKL58965.1]; HI814_19455 (PgaC) [QKL58876.1]; HI814_06735 [QKL56389.1]; HI814_14620 [QKL57798.1]
GT4 (5): HI814_07335 [QKL58543.1]; HI814_23125 [QKL59517.1]; HI814_23145 [QKL59521.1]; HI814_06405 (PelF) [QKL56327.1]; HI814_21120 [QKL60078.1]
GT5 (1): HI814_19225 (GlgA) [QKL58838.1]
GT9 (3): HI814_21115 (WaaC) [QKL59165.1]; HI814_14600 (WaaC) [QKL57794.1]; HI814_15305 (WaaF) [QKL57915.1]
GT19 (1): HI814_10395 (LpxB) [QKL57045.1]
GT20 (2): HI814_21725 (OtsA) [QKL59273.1]; HI814_23610 (OtsA) [QKL59600.1]
GT28 (1): HI814_03820 (MurG) [QKL55856.1]
GT30 (1): HI814_14595 [QKL57793.1]
GT32 (1): HI814_19935 [QKL58966.1]
GT51 (2): HI814_04165 (MtgA) [QKL55918.1]; HI814_02900 [QKL55693.1]
GT83 (2): HI814_24095 [QKL60128.1]; HI814_10865 [QKL57133.1]
GT104 (1): HI814_12475 (EarP) [QKL57412.1]
GT119 (2): HI814_03815 (FtsW) [QKL55855.1]; HI814_17885 (RodA) [QKL58390.1]
GT121 (2): HI814_06730 [QKL56388.1]; HI814_15335 [QKL57920.1]
GT122 (1): HI814_14625 [QKL58631.1]
PL3 (1): HI814_04170 [QKL55919.1]
PLnc (1): HI814_23130 [QKL59518.1]
CE4 (1): HI814_07150 (PuuE) [QKL56460.1]
CE4+GH153 (1): HI814_19450 (PgaB) [QKL60046.1]
CE8 (1): HI814_18710 [QKL58753.1]
CE11 (1): HI814_03855 [QKL55863.1]
CBM32 (1): HI814_19410 [QKL58869.1]
CBM48+GH13 (3): HI814_19210 (GlgB) [QKL58835.1]; HI814_19200 (TreZ) [QKL58833.1]; HI814_19205 (GlgX) [QKL58834.1]
CBM50 (4): HI814_11465 [QKL57241.1]; HI814_17855 [QKL58384.1]; HI814_12440 [QKL57408.1]; HI814_07020 (LysM) [QKL56440.1]
CBM63 (1): HI814_13850 [QKL57656.1]